AMP biosynthesis via salvage pathway in Oxalicibacterium flavum

Class: Purine metabolism. Proteins placed by automatic annotation (unreviewed entries).

Sub-pathway: AMP from ADP
Step 1 of 1: adenylate kinase (EC 2.7.4.3). Genes: adK (GCM10007205_01760, A0A8J2UJU0)
  AMP + ATP = 2 ADP [RHEA:12973]
